One subsystem of EMBL GEMs Gordonia amarae NBRC 15530, a genome-scale metabolic model of Gordonia amarae NBRC 15530: 6 reactions and 9 genes.
The model file names no subsystems; reactions are grouped by the subsystem or pathway that their identifiers have in BiGG, VMH, KEGG or MetaCyc, so a group may be only a fragment of its pathway.

reaction | equation | compartment | EC | gene rule | PMID
Alanine racemase | L-Alanine <=> D-Alanine | cytosol | 5.1.1.1 | WP_005185847.1 | -
L-alanine transaminase | 2-Oxoglutarate + L-Alanine <=> L-Glutamate + Pyruvate | cytosol | 2.6.1.2 | WP_005190462.1 or WP_005192418.1 | -
Aspartate transaminase | 2-Oxoglutarate + L-Aspartate <=> L-Glutamate + Oxaloacetate | cytosol | 2.6.1.1 | WP_005187840.1 or WP_040515544.1 | -
L-asparaginase | L-Asparagine + H2O => L-Aspartate + Ammonium | cytosol | 3.5.1.38 | WP_005186798.1 | -
Asparagine synthase (glutamine-hydrolysing) | L-Aspartate + ATP + L-Glutamine + H2O => AMP + L-Asparagine + L-Glutamate + H+ + Diphosphate | cytosol | 6.3.5.4 | WP_005186953.1 | -
L-aspartate oxidase | L-Aspartate + H2O + O2 => Hydrogen peroxide + Ammonium + Oxaloacetate | cytosol | 1.4.3.2 | WP_005187231.1 or WP_005189005.1 | -

Genes: WP_005185847.1, WP_005190462.1, WP_005192418.1, WP_005186798.1, WP_005186953.1, WP_005187231.1, WP_005189005.1, WP_005187840.1, WP_040515544.1

Subsystem: Alanine and Aspartate Metabolism